# DNA replication - Hymenobacter qilianensis
KEGG pathway hqi03030
Organism: Hymenobacter qilianensis (Prokaryotes > Bacteria > Bacteroidota > Hymenobacter)
Projected from a reference pathway through KEGG orthologs, so not all of it need apply to this organism.
Class: Genetic Information Processing > Replication and repair

Genes
- H9L05_17810: GIY-YIG nuclease family protein [K02342; EC 2.7.7.7]
- dnaE (H9L05_11355): DNA polymerase III subunit alpha [K02337; EC 2.7.7.7]
- H9L05_10975: DNA polymerase III subunit delta [K02341; EC 2.7.7.7]
- holA (H9L05_17650): DNA polymerase III subunit delta [K02340; EC 2.7.7.7]
- dnaN (H9L05_20005): DNA polymerase III subunit beta [K02338; EC 2.7.7.7]
- dnaB (H9L05_14700): replicative DNA helicase [K02314; EC 5.6.2.3]
- dnaG (H9L05_18540): DNA primase [K02316; EC 2.7.7.101]
- H9L05_04810: single-stranded DNA-binding protein [K03111]
- rnhA (H9L05_18870): ribonuclease HI [K03469; EC 3.1.26.4]
- H9L05_11955: ribonuclease HII [K03470; EC 3.1.26.4]
- polA (H9L05_05605): DNA polymerase I [K02335; EC 2.7.7.7]
- ligA (H9L05_18345): NAD-dependent DNA ligase LigA [K01972; EC 6.5.1.2]
